L-leucine biosynthesis in Flavobacterium limicola

Class: Amino-acid biosynthesis. Proteins placed by automatic annotation (unreviewed entries).

Sub-pathway: L-leucine from 3-methyl-2-oxobutanoate
Step 2 of 4: 3-isopropylmalate dehydratase (EC 4.2.1.33). Genes: leuC (BC952_0195, A0A495S4H7), BC952_0196 (A0A495S4R1)
  (2R,3S)-3-isopropylmalate = (2S)-2-isopropylmalate [RHEA:32287]
Step 3 of 4: 3-isopropylmalate dehydrogenase (EC 1.1.1.85). Genes: leuB (BC952_0198, A0A495S424), BC952_2026 (A0A495S4P7)
  (2R,3S)-3-isopropylmalate + NAD(+) = 4-methyl-2-oxopentanoate + CO2 + NADH [RHEA:32271]
